Organism: Citrullus lanatus subsp. vulgaris cv. Charleston Gray
Source: WatermelonCyc enzyme list, placed on PMN pathways by enzyme name (computationally predicted pathway/genome database)

Steps:
1. 4-coumarate + coenzyme A + ATP => (E)-4-coumaroyl-CoA + AMP + diphosphate (EC 6.2.1.12)
   enzyme: 4-coumarate--CoA ligase, encoded by CLCG10G020080, CLCG11G012560, CLCG06G013250, CLCG01G008430, CLCG02G007630, CLCG00G005300, CLCG09G003580, CLCG10G012790
2. 3 H+ + (E)-4-coumaroyl-CoA + 3 malonyl-CoA => naringenin chalcone + 3 CO2 + 4 coenzyme A (EC 2.3.1.74)
   enzyme: naringenin-chalcone synthase, encoded by CLCG06G007640, CLCG05G012560
3. naringenin chalcone => (2S)-naringenin (EC 5.5.1.6)
   enzyme: Chalcone isomerase, encoded by CLCG11G017050, CLCG07G005100, CLCG09G007090, CLCG05G015810, CLCG09G020280
4. (2S)-naringenin + 2-oxoglutarate + dioxygen => (+)-dihydrokaempferol + succinate + CO2 (EC 1.14.11.9)
   no enzyme is linked to this step in the database
5. 4 H+ + (E)-4-coumaroyl-CoA + 3 malonyl-CoA + NADPH => isoliquiritigenin + 4 coenzyme A + 3 CO2 + NADP+ + H2O (EC 2.3.1.170)
   no enzyme is linked to this step in the database
   follows step 1

Genes (15): CLCG10G020080, CLCG11G012560, CLCG06G013250, CLCG01G008430, CLCG02G007630, CLCG00G005300, CLCG09G003580, CLCG10G012790, CLCG06G007640, CLCG05G012560, CLCG11G017050, CLCG07G005100, CLCG09G007090, CLCG05G015810, CLCG09G020280

Pathway name: flavonoid biosynthesis

Identifier: PWY1F-FLAVSYN
Synonyms: flavonoid biosynthesis
Pathway class: Flavonoid Biosynthesis
Linked pathways: 4-coumarate -> phenylpropanoid biosynthesis, initial reactions; (+)-dihydrokaempferol -> flavonol biosynthesis -> leucopelargonidin and leucocyanidin biosynthesis
Evidence in the reference record: experimental
References: PMID 10536025

Summary (from the reference record of this pathway):
Flavonoids are secondary metabolites formed from phenylpropanoid and fatty acid derivatives and have important functions, acting as UV-B protectors [PMID 11724379], attractors of pollinators and seed dispersers, insect feeding attractors, anti-feedants, signal molecules in legume-rhizobium bacteria interactions [PMID 3738520], and fungicides. Flavonoids have also received a lot of attention due to their effect of human health. In some plant species, flavonoids are required for fertility, but this is not the case in Arabidopsis [PMID 8672888]. Biosynthesis is thought to occur in the cytoplasm through enzymes that are associated with the endoplasmatic reticulum membranes [PMID 3321063] where the enzymes form a large, macromolecular complex [PMID 10536025]. The structure of the major flavonoids in Arabidopsis have recently been described [PMID 10514319]. Under greenhouse conditions, only kaempferol glycosides accumulate in Arabidopsis. With higher UV exposure, quercetin metabolites can be detected as well [PMID 10514319]. Most flavonoids accumulate in the vacuole, the cuticular wax and in the cell wall [PMID 10975502]. Flavonoids constitute a relatively diverse family of aromatic molecules that are derived from Phenylalanine and malonyl-coenzyme A (CoA; via the fatty acidic pathway). [PMID 11402179] There are six major subgroups found in most higher plants: the chalcones, flavones, flavonols, flavandiols, anthocyanins, and condensed tannins (proanthocyanidins); a seventh group, the aurones, are not ubiquitos. Isoflavonoids are found mostly in legumes but also in a small number of non-legume plants and another specialized form of flavonoids, the phlobaphenes (monomers: 3-deoxyanthocyanins), have been detected in only a few species so far. Stilbenes, closely related to flavonoids, are synthesized by yet another group of unrelated species.
